CTP biosynthesis via de novo pathway in Smittium mucronatum

Class: Pyrimidine metabolism. Proteins placed by automatic annotation (unreviewed entries).

Sub-pathway: CTP from UDP
Step 2 of 2: CTP synthase (glutamine hydrolyzing) (EC 6.3.4.2). Genes: AYI68_g922 (A0A1R0H735)
  UTP + L-glutamine + ATP + H2O = CTP + L-glutamate + ADP + phosphate + 2 H(+) [RHEA:26426]
